Bacteriochlorophyll biosynthesis in Thiocapsa marina 5811

Class: Porphyrin-containing compound metabolism. Proteins placed by automatic annotation (unreviewed entries).

Member: magnesium chelatase (EC 6.6.1.1). Genes: ThimaDRAFT_0584 (F9U6N2), ThimaDRAFT_0585 (F9U6N3)
  protoporphyrin IX + Mg(2+) + ATP + H2O = Mg-protoporphyrin IX + ADP + phosphate + 3 H(+) [RHEA:13961]
Other members. Genes: ThimaDRAFT_1110 (F9U7N4), ThimaDRAFT_1111 (F9U7N5)
